A KEGG organism pathway
Organism: Mycoplasmopsis phocirhinis (Prokaryotes > Bacteria > Mycoplasmatota > Mycoplasmopsis)
The steps and any description are KEGG's general ones. This genome's genes are matched to them by orthology.
Only part of this genome's gene assignments is listed here.

[Reactions]
Enzyme N6-(dihydrolipoyl)lysine => Enzyme N6-(lipoyl)lysine. Enzyme N6-(dihydrolipoyl)lysine + NAD+ <=> Enzyme N6-(lipoyl)lysine + NADH + H+ (R07618, EC 1.8.1.4). Catalysed by dihydrolipoyl dehydrogenase: lpdA (EG856_00390).

This pathway is Valine, leucine and isoleucine degradation - Mycoplasmopsis phocirhinis.
KEGG pathway mphi00280
Class: Metabolism > Amino acid metabolism
